# Lipid metabolism

Organism: Selaginella moellendorffii
Source: MapMan bin assignment (PLAZA 5.0)

Lipid metabolism > fatty acid biosynthesis (91):
SMO012G0035, SMO111G0037, SMO115G0148, SMO115G0253, SMO115G0328, SMO116G0042, SMO116G0291, SMO116G0304, SMO117G0105, SMO118G0036, SMO118G0177, SMO118G0362, SMO118G0466, SMO119G0525, SMO137G0057, SMO137G0374, SMO139G0097, SMO143G0179, SMO144G0078, SMO146G0232, SMO147G0147, SMO147G0234, SMO147G0279, SMO147G0307, SMO147G0413,
SMO166G0010, SMO166G0024, SMO166G0037, SMO166G0039, SMO166G0049, SMO166G0068, SMO166G0084, SMO169G0135, SMO169G0269, SMO172G0066, SMO174G0060, SMO174G0067, SMO200G0059, SMO200G0259, SMO200G0262, SMO201G0028, SMO201G0070, SMO201G0117, SMO201G0241, SMO203G0198, SMO203G0257, SMO228G0071, SMO236G0061, SMO266G0038, SMO268G0057,
SMO270G0022, SMO271G0162, SMO271G0173, SMO298G0005, SMO307G0060, SMO329G0018, SMO331G0069, SMO336G0042, SMO340G0020, SMO340G0054, SMO340G0249, SMO343G0087, SMO351G0052, SMO351G0056, SMO351G0625, SMO352G0003, SMO353G0346, SMO356G0063, SMO356G0194, SMO358G0253, SMO358G0384, SMO358G0500, SMO358G0529, SMO358G0624, SMO358G0721,
SMO361G0071, SMO361G0284, SMO364G0012, SMO364G0046, SMO364G0464, SMO364G0503, SMO364G0525, SMO364G0555, SMO367G0128, SMO367G0259, SMO367G0374, SMO367G0392, SMO367G0578, SMO367G0626, SMO367G0768, SMO367G1005

Lipid metabolism > glycerolipid biosynthesis (62):
- SMO244G0007
- SMO141G0001
- SMO356G0510
- SMO118G0061
- SMO147G0098
- SMO356G0601
- SMO266G0010
- SMO117G0248
- SMO270G0098
- SMO172G0192
- SMO116G0301
- SMO358G0053
- SMO361G0462
- SMO203G0186
- SMO116G0260
- SMO356G0188
- SMO329G0011
- SMO118G0360
- SMO144G0071
- SMO147G0386
- SMO340G0031
- SMO137G0013
- SMO356G0556
- SMO119G0241
- SMO118G0345
- SMO137G0059
- SMO197G0017
- SMO353G0307
- SMO140G0052
- SMO164G0177
- SMO198G0108
- SMO147G0033
- SMO367G0950
- SMO116G0428
- SMO351G0185
- SMO358G0614
- SMO141G0127
- SMO117G0246
- SMO367G0966
- SMO236G0133
- SMO367G0089
- SMO361G0717
- SMO356G0470
- SMO351G0559
- SMO244G0022
- SMO196G0085
- SMO367G0867
- SMO170G0007
- SMO367G0591
- SMO358G0092
- SMO364G0609
- SMO230G0108
- SMO361G0634
- SMO200G0174
- SMO174G0152
- SMO365G0037
- SMO181G0010
- SMO174G0199
- SMO358G0346
- SMO367G0756
- SMO199G0038
- SMO351G0314

Lipid metabolism > galactolipid and sulfolipid biosynthesis (9):
SMO118G0052, SMO141G0067, SMO146G0050, SMO203G0058, SMO203G0141, SMO232G0068, SMO239G0161, SMO239G0188, SMO352G0057

Lipid metabolism > sphingolipid biosynthesis (24):
- SMO115G0357
- SMO118G0400
- SMO118G0419
- SMO145G0165
- SMO166G0006
- SMO174G0050
- SMO196G0284
- SMO197G0083
- SMO239G0136
- SMO347G0225
- SMO351G0304
- SMO356G0032
- SMO356G0263
- SMO356G0423
- SMO361G0142
- SMO361G0305
- SMO361G0534
- SMO361G0773
- SMO364G0002
- SMO364G0532
- SMO364G0702
- SMO367G0175
- SMO367G0291
- SMO367G0983

Lipid metabolism > phytosterol biosynthesis (26):
SMO011G0031 SMO112G0018 SMO115G0130 SMO116G0341 SMO117G0252 SMO119G0140 SMO119G0390 SMO119G0501 SMO137G0113 SMO137G0189 SMO139G0026 SMO146G0185 SMO146G0363 SMO180G0005 SMO196G0249 SMO196G0274 SMO197G0088 SMO203G0099 SMO347G0448 SMO351G0267 SMO351G0612 SMO353G0009 SMO365G0024 SMO367G0132 SMO367G0245
SMO367G0381

Lipid metabolism > lipid A biosynthesis (7):
- SMO361G0013
- SMO364G0357
- SMO356G0467
- SMO004G0010
- SMO118G0489
- SMO367G1261
- SMO232G0119

Lipid metabolism > lipid degradation (95):
- SMO012G0036
- SMO111G0084
- SMO111G0119
- SMO111G0182
- SMO115G0069
- SMO115G0094
- SMO115G0146
- SMO115G0153
- SMO115G0322
- SMO116G0039
- SMO116G0107
- SMO116G0418
- SMO117G0319
- SMO117G0322
- SMO118G0260
- SMO118G0483
- SMO118G0494
- SMO119G0012
- SMO119G0319
- SMO134G0181
- SMO134G0243
- SMO139G0053
- SMO141G0281
- SMO144G0071
- SMO145G0200
- SMO147G0061
- SMO164G0013
- SMO164G0122
- SMO166G0012
- SMO167G0048
- SMO169G0061
- SMO169G0244
- SMO169G0261
- SMO169G0300
- SMO171G0023
- SMO172G0048
- SMO172G0050
- SMO172G0110
- SMO172G0213
- SMO174G0111
- SMO196G0149
- SMO196G0218
- SMO200G0037
- SMO200G0043
- SMO200G0098
- SMO200G0135
- SMO201G0170
- SMO202G0033
- SMO202G0072
- SMO209G0008
- SMO232G0047
- SMO234G0022
- SMO244G0056
- SMO266G0061
- SMO271G0060
- SMO276G0016
- SMO327G0012
- SMO334G0008
- SMO334G0124
- SMO347G0065
- SMO347G0072
- SMO347G0116
- SMO347G0153
- SMO347G0185
- SMO347G0255
- SMO347G0273
- SMO347G0282
- SMO347G0445
- SMO347G0507
- SMO347G0594
- SMO347G0625
- SMO348G0003
- SMO348G0045
- SMO348G0056
- SMO351G0023
- SMO351G0137
- SMO351G0602
- SMO353G0200
- SMO356G0049
- SMO356G0259
- SMO356G0373
- SMO356G0761
- SMO358G0345
- SMO358G0453
- SMO358G0666
- SMO361G0200
- SMO361G0397
- SMO364G0422
- SMO365G0044
- SMO367G0092
- SMO367G0491
- SMO367G0555
- SMO367G0559
- SMO367G0744
- SMO367G1065

Lipid metabolism > lipid trafficking (31):
- SMO119G0460
- SMO364G0568
- SMO196G0267
- SMO351G0412
- SMO367G0486
- SMO367G0069
- SMO361G0611
- SMO356G0722
- SMO111G0171
- SMO367G0769
- SMO358G0489
- SMO353G0268
- SMO203G0221
- SMO270G0016
- SMO361G0056
- SMO367G0743
- SMO235G0032
- SMO348G0081
- SMO364G0128
- SMO236G0033
- SMO364G0353
- SMO196G0280
- SMO236G0110
- SMO137G0244
- SMO361G0522
- SMO116G0312
- SMO356G0377
- SMO351G0348
- SMO285G0004
- SMO187G0003
- SMO141G0152

Lipid metabolism > lipid droplet-associated activities (21):
- SMO111G0005
- SMO115G0260
- SMO116G0274
- SMO140G0068
- SMO141G0078
- SMO144G0108
- SMO172G0095
- SMO197G0099
- SMO201G0015
- SMO203G0260
- SMO229G0038
- SMO238G0013
- SMO343G0073
- SMO347G0367
- SMO351G0238
- SMO351G0269
- SMO353G0134
- SMO356G0415
- SMO364G0339
- SMO367G0134
- SMO367G0850

Identifier: 5
Child terms with annotated genes: Lipid metabolism > fatty acid biosynthesis (91); Lipid metabolism > glycerolipid biosynthesis (62); Lipid metabolism > galactolipid and sulfolipid biosynthesis (9); Lipid metabolism > sphingolipid biosynthesis (24); Lipid metabolism > phytosterol biosynthesis (26); Lipid metabolism > lipid A biosynthesis (7); Lipid metabolism > lipid degradation (95); Lipid metabolism > lipid trafficking (31); Lipid metabolism > lipid droplet-associated activities (21)
